Organism: Phytopseudomonas argentinensis. Proteins placed by automatic annotation (unreviewed entries).

Sub-pathway: D-ribose 5-phosphate from beta-D-ribopyranose
Step 1 of 2: D-ribose pyranase (EC 5.4.99.62). Genes: rbsD (SAMN05216602_2562, A0A1I3KKH9)
  beta-D-ribopyranose = beta-D-ribofuranose [RHEA:25432]
Step 2 of 2: ribokinase (EC 2.7.1.15). Genes: rbsK (SAMN05216602_2561, A0A1I3KKD2)
  D-ribose + ATP = D-ribose 5-phosphate + ADP + H(+) [RHEA:13697]

Pathway: D-ribose degradation (carbohydrate metabolism) in Phytopseudomonas argentinensis.
